Organism: Trichoderma atroviride IMI 206040. Proteins placed by automatic annotation (unreviewed entries).

Sub-pathway: L-serine from 3-phospho-D-glycerate
Step 1 of 3: phosphoglycerate dehydrogenase (EC 1.1.1.95). Genes: TRIATDRAFT_215803 (G9NMS2)
  (2R)-3-phosphoglycerate + NAD(+) = 3-phosphooxypyruvate + NADH + H(+) [RHEA:12641]
Step 1 of 3: phosphoglycerate dehydrogenase (EC 1.1.1.95); 2-oxoglutarate reductase (EC 1.1.1.399). Genes: TRIATDRAFT_297631 (G9NIY6)
  (2R)-3-phosphoglycerate + NAD(+) = 3-phosphooxypyruvate + NADH + H(+) [RHEA:12641]
  (R)-2-hydroxyglutarate + NAD(+) = 2-oxoglutarate + NADH + H(+) [RHEA:49612]
Step 2 of 3: phosphoserine transaminase (EC 2.6.1.52). Genes: TRIATDRAFT_147211 (G9P8M5)
  O-phospho-L-serine + 2-oxoglutarate = 3-phosphooxypyruvate + L-glutamate [RHEA:14329]
  4-(phosphooxy)-L-threonine + 2-oxoglutarate = (R)-3-hydroxy-2-oxo-4-phosphooxybutanoate + L-glutamate [RHEA:16573]

Not placed at a step:
Other members. Genes: TRIATDRAFT_219497 (G9NUQ4)

Pathway: L-serine biosynthesis (amino-acid biosynthesis) in Trichoderma atroviride IMI 206040.
